Organism: Streptomyces paromomycinus. Proteins placed by automatic annotation (unreviewed entries).

Member. Genes: hypF (GKJPGBOP_07975, A0A401WFW9)
  C-terminal L-cysteinyl-[HypE protein] + carbamoyl phosphate + ATP + H2O = C-terminal S-carboxamide-L-cysteinyl-[HypE protein] + AMP + phosphate + diphosphate + H(+) [RHEA:55636]

Pathway: [NiFe] hydrogenase maturation (protein modification) in Streptomyces paromomycinus.
